# Flavonoid biosynthesis - Cajanus cajan (pigeon pea)
KEGG pathway ccaj00941
Organism: Cajanus cajan (pigeon pea) (Eukaryotes > Plants > Eudicots > Pea family)
The steps and any description are KEGG's general ones. This genome's genes are matched to them by orthology.
Class: Metabolism > Biosynthesis of other secondary metabolites

Flavonoids are a major class of plant secondary metabolites that serves a multitude of functions including pigments and antioxidant activity. Flavonoids are synthesized from phenylpropanoid derivatives by condensation with malonyl-CoA. For example, condensation of p-coumaroyl-CoA (C6-C3) with three malonyl-CoA (C3) molecules results in naringenin chalcone with a diphenylpropane (C6-C3-C6) unit, which is converted to naringenin with the flavone (2-phenylchromen-4-one) backbone by conjugate ring closure. These and further modifications yield a variety of structural forms including chalcones, flavanones, dihyroflavonols, and flavans, anthocyanins, flavones and flavonols, and isoflavonoids.

Flavanone biosynthesis, p-coumaroyl-CoA => liquiritigenin (module M00940, complete in this genome):
Step 1: p-Coumaroyl-CoA => Isoliquiritigenin. p-Coumaroyl-CoA + 3 Malonyl-CoA + NADPH + H+ <=> Isoliquiritigenin + 4 CoA + 3 CO2 + NADP+ + H2O (R06568, EC 2.3.1.170). Catalysed by chalcone synthase: 109788092, 109788891, 109789638, 109792457, 109794831, 109798137, 109799422, 109799561, 109807857, 109810862; chalcone reductase: 109790616, 109793514, 109793819, 109802445, 109811205, 109814356.
Step 2: Isoliquiritigenin <=> Liquiritigenin (R06556, EC 5.5.1.6). Catalysed by chalcone isomerase: 109794138, CHIL (109810077), 109815126, 109815129, 109815132, 109815139.

Flavonoid biosynthesis, naringenin => pelargonidin (module M00138, partly present):
Step 1: Naringenin => Dihydrokaempferol. Reaction R02444. No gene is listed for this step.
Step 2: Dihydrokaempferol => cis-3,4-Leucopelargonidin. cis-3,4-Leucopelargonidin + NADP+ <=> Dihydrokaempferol + NADPH + H+ (R03123, EC 1.1.1.219). Catalysed by bifunctional dihydroflavonol 4-reductase/flavanone 4-reductase: 109811985, 109811998.
Step 3: cis-3,4-Leucopelargonidin => Pelargonidin. cis-3,4-Leucopelargonidin + 2-Oxoglutarate + Oxygen <=> Pelargonidin + Succinate + CO2 + 2 H2O (R04276, EC 1.14.20.4). Catalysed by anthocyanidin synthase: LDOX (109799788).

Further reactions:
- Naringenin => Eriodictyol. Naringenin + [Reduced NADPH---hemoprotein reductase] + Oxygen <=> Eriodictyol + [Oxidized NADPH---hemoprotein reductase] + H2O (R02442, EC 1.14.14.81, 1.14.14.82). Catalysed by flavonoid 3'-monooxygenase: 109787887, 109787893, 109797283, 109807203, 109808745; flavonoid 3',5'-hydroxylase: 109788818, 109816205.
- Luteolin => Tricetin. Luteolin + [Reduced NADPH---hemoprotein reductase] + Oxygen <=> Tricetin + [Oxidized NADPH---hemoprotein reductase] + H2O (R10260, EC 1.14.14.81). Catalysed by flavonoid 3',5'-hydroxylase: 109788818, 109816205.
- Taxifolin => Quercetin. Taxifolin + 2-Oxoglutarate + Oxygen <=> Quercetin + Succinate + CO2 + H2O (R02160, EC 1.14.20.6). Catalysed by flavonol synthase: 109804443, 109808020, 109816831.
- Quercetin => Myricetin. Quercetin + [Reduced NADPH---hemoprotein reductase] + Oxygen <=> Myricetin + [Oxidized NADPH---hemoprotein reductase] + H2O (R10258, EC 1.14.14.81). Catalysed by flavonoid 3',5'-hydroxylase: 109788818, 109816205.
- Taxifolin => Leucocyanidin. Leucocyanidin + NADP+ <=> Taxifolin + NADPH + H+ (R03636, EC 1.1.1.219). Catalysed by bifunctional dihydroflavonol 4-reductase/flavanone 4-reductase: 109811985, 109811998.
- Leucocyanidin => Cyanidin. Cyanidin + Succinate + CO2 + 2 H2O <=> Leucocyanidin + 2-Oxoglutarate + Oxygen + H+ (R05036, EC 1.14.20.4). Catalysed by anthocyanidin synthase: LDOX.
- Cyanidin => (-)-Epicatechin. (-)-Epicatechin + 2 NADP+ <=> Cyanidin + 2 NADPH + H+ (R06542, EC 1.3.1.77). Catalysed by anthocyanidin reductase: 109794672, 109817877.
- Leucocyanidin => Taxifolin. Leucocyanidin + 2-Oxoglutarate + Oxygen <=> Taxifolin + Succinate + CO2 + H2O (R05723, EC 1.14.20.4). Catalysed by anthocyanidin synthase: LDOX.
- Taxifolin => Dihydromyricetin. Taxifolin + [Reduced NADPH---hemoprotein reductase] + Oxygen <=> Dihydromyricetin + [Oxidized NADPH---hemoprotein reductase] + H2O (R03639, EC 1.14.14.81). Catalysed by flavonoid 3',5'-hydroxylase: 109788818, 109816205.
- Dihydromyricetin => Leucodelphinidin. Leucodelphinidin + NADP+ <=> Dihydromyricetin + NADPH + H+ (R05038, EC 1.1.1.219). Catalysed by bifunctional dihydroflavonol 4-reductase/flavanone 4-reductase: 109811985, 109811998.
- Leucodelphinidin => Delphinidin. Delphinidin + Succinate + CO2 + 2 H2O <=> Leucodelphinidin + 2-Oxoglutarate + Oxygen + H+ (R05037, EC 1.14.20.4). Catalysed by anthocyanidin synthase: LDOX.
- Delphinidin => (-)-Epigallocatechin. (-)-Epigallocatechin + 2 NADP+ <=> Delphinidin + 2 NADPH + H+ (R06543, EC 1.3.1.77). Catalysed by anthocyanidin reductase: 109794672, 109817877.
- Leucodelphinidin => (+)-Gallocatechin. Leucodelphinidin + NADPH + H+ <=> (+)-Gallocatechin + NADP+ + H2O (R06533, EC 1.17.1.3). Catalysed by leucoanthocyanidin reductase: 109813851.
- Dihydromyricetin => Myricetin. Dihydromyricetin + 2-Oxoglutarate + Oxygen <=> Myricetin + Succinate + CO2 + H2O (R06539, EC 1.14.20.6). Catalysed by flavonol synthase: 109804443, 109808020, 109816831.
- Leucocyanidin => (+)-Catechin. Leucocyanidin + NADPH + H+ <=> (+)-Catechin + NADP+ + H2O (R06532, EC 1.17.1.3). Catalysed by leucoanthocyanidin reductase: 109813851.
- Eriodictyol => Luteoforol. Luteoforol + NADP+ <=> Eriodictyol + NADPH + H+ (R04901, EC 1.1.1.234). Catalysed by bifunctional dihydroflavonol 4-reductase/flavanone 4-reductase: 109811985, 109811998.
- Eriodictyol => Pentahydroxyflavanone. Eriodictyol + [Reduced NADPH---hemoprotein reductase] + Oxygen <=> Pentahydroxyflavanone + [Oxidized NADPH---hemoprotein reductase] + H2O (R04902, EC 1.14.14.81). Catalysed by flavonoid 3',5'-hydroxylase: 109788818, 109816205.
- Eriodictyol => Luteolin. Eriodictyol + [Reduced NADPH---hemoprotein reductase] + Oxygen <=> Luteolin + [Oxidized NADPH---hemoprotein reductase] + 2 H2O (R12279, EC 1.14.19.76). Catalysed by flavone synthase II: 109798920.
- Apigenin => Luteolin. Apigenin + [Reduced NADPH---hemoprotein reductase] + Oxygen <=> Luteolin + [Oxidized NADPH---hemoprotein reductase] + H2O (R06537, EC 1.14.14.81, 1.14.14.82). Catalysed by flavonoid 3'-monooxygenase: 109787887, 109787893, 109797283, 109807203, 109808745; flavonoid 3',5'-hydroxylase: 109788818, 109816205.
- Naringenin => Apiforol. Naringenin + NADPH + H+ <=> Apiforol + NADP+ (R06610, EC 1.1.1.234). Catalysed by bifunctional dihydroflavonol 4-reductase/flavanone 4-reductase: 109811985, 109811998.
- Naringenin => Apigenin. Naringenin + [Reduced NADPH---hemoprotein reductase] + Oxygen <=> Apigenin + [Oxidized NADPH---hemoprotein reductase] + 2 H2O (R12278, EC 1.14.19.76). Catalysed by flavone synthase II: 109798920.
- Dihydrokaempferol => Taxifolin. Dihydrokaempferol + [Reduced NADPH---hemoprotein reductase] + Oxygen <=> Taxifolin + [Oxidized NADPH---hemoprotein reductase] + H2O (R03124, EC 1.14.14.81, 1.14.14.82). Catalysed by flavonoid 3'-monooxygenase: 109787887, 109787893, 109797283, 109807203, 109808745; flavonoid 3',5'-hydroxylase: 109788818, 109816205.
- Dihydrokaempferol => Kaempferol. Dihydrokaempferol + 2-Oxoglutarate + Oxygen <=> Kaempferol + Succinate + CO2 + H2O (R03126, EC 1.14.20.6). Catalysed by flavonol synthase: 109804443, 109808020, 109816831.
- Kaempferol => Quercetin. Kaempferol + [Reduced NADPH---hemoprotein reductase] + Oxygen <=> Quercetin + [Oxidized NADPH---hemoprotein reductase] + H2O (R06538, EC 1.14.14.81, 1.14.14.82). Catalysed by flavonoid 3'-monooxygenase: 109787887, 109787893, 109797283, 109807203, 109808745; flavonoid 3',5'-hydroxylase: 109788818, 109816205.
- cis-3,4-Leucopelargonidin => Dihydrokaempferol. cis-3,4-Leucopelargonidin + 2-Oxoglutarate + Oxygen <=> Dihydrokaempferol + Succinate + CO2 + H2O (R06540, EC 1.14.20.4). Catalysed by anthocyanidin synthase: LDOX.
- cis-3,4-Leucopelargonidin => Afzelechin. cis-3,4-Leucopelargonidin + NADPH + H+ <=> Afzelechin + NADP+ + H2O (R06615, EC 1.17.1.3). Catalysed by leucoanthocyanidin reductase: 109813851.
- Pelargonidin => (-)-Epiafzelechin. (-)-Epiafzelechin + 2 NADP+ <=> Pelargonidin + 2 NADPH + H+ (R06541, EC 1.3.1.77). Catalysed by anthocyanidin reductase: 109794672, 109817877.
- p-Coumaroyl-CoA => Naringenin chalcone. p-Coumaroyl-CoA + 3 Malonyl-CoA <=> Naringenin chalcone + 4 CoA + 3 CO2 (R01613, EC 2.3.1.74). Catalysed by chalcone synthase: 109788092, 109788891, 109789638, 109792457, 109794831, 109798137, 109799422, 109799561, 109807857, 109810862.
- Naringenin chalcone => Naringenin. Naringenin <=> Naringenin chalcone (R02446, EC 5.5.1.6). Catalysed by chalcone isomerase: 109794138, CHIL, 109815126, 109815129, 109815132, 109815139.
- p-Coumaroyl-CoA => 4-Coumaroylshikimate. p-Coumaroyl-CoA + Shikimate <=> CoA + 4-Coumaroylshikimate (R02416, EC 2.3.1.133). Catalysed by shikimate O-hydroxycinnamoyltransferase: 109788569, 109790681, 109790795, 109790796, 109791877, 109793086, 109795767, 109797768, 109807332, 109807333, 109807563, 109810624, 109812653.
- 4-Coumaroylshikimate => 5-O-Caffeoylshikimic acid. 4-Coumaroylshikimate + [Reduced NADPH---hemoprotein reductase] + Oxygen <=> 5-O-Caffeoylshikimic acid + [Oxidized NADPH---hemoprotein reductase] + H2O (R06582, EC 1.14.14.96). Catalysed by 5-O-(4-coumaroyl)-D-quinate 3'-monooxygenase: CYP98A3 (109802555).
- 5-O-Caffeoylshikimic acid => Caffeoyl-CoA. 5-O-Caffeoylshikimic acid + CoA <=> Caffeoyl-CoA + Shikimate (R07433, EC 2.3.1.133). Catalysed by shikimate O-hydroxycinnamoyltransferase: 109788569, 109790681, 109790795, 109790796, 109791877, 109793086, 109795767, 109797768, 109807332, 109807333, 109807563, 109810624, 109812653.
- Caffeoyl-CoA => Feruloyl-CoA. S-Adenosyl-L-methionine + Caffeoyl-CoA <=> S-Adenosyl-L-homocysteine + Feruloyl-CoA (R01942, EC 2.1.1.104). Catalysed by caffeoyl-CoA O-methyltransferase: 109790152, 109793591, 109799390, 109799418, 109799644, 109799752, 109801130, 109816144, 109818865.
- Feruloyl-CoA => Homoeriodictyol chalcone. Feruloyl-CoA + 3 Malonyl-CoA <=> Homoeriodictyol chalcone + 4 CoA + 3 CO2 (R07989, EC 2.3.1.74). Catalysed by chalcone synthase: 109788092, 109788891, 109789638, 109792457, 109794831, 109798137, 109799422, 109799561, 109807857, 109810862.
- Caffeoyl-CoA => Eriodictyol chalcone. Caffeoyl-CoA + 3 Malonyl-CoA <=> Eriodictyol chalcone + 4 CoA + 3 CO2 (R07988, EC 2.3.1.74). Catalysed by chalcone synthase: 109788092, 109788891, 109789638, 109792457, 109794831, 109798137, 109799422, 109799561, 109807857, 109810862.
- p-Coumaroyl-CoA => p-Coumaroyl quinic acid. p-Coumaroyl-CoA + Quinate <=> CoA + p-Coumaroyl quinic acid (R07432, EC 2.3.1.133). Catalysed by shikimate O-hydroxycinnamoyltransferase: 109788569, 109790681, 109790795, 109790796, 109791877, 109793086, 109795767, 109797768, 109807332, 109807333, 109807563, 109810624, 109812653.
- p-Coumaroyl quinic acid => Chlorogenate. p-Coumaroyl quinic acid + [Reduced NADPH---hemoprotein reductase] + Oxygen <=> Chlorogenate + [Oxidized NADPH---hemoprotein reductase] + H2O (R04342, EC 1.14.14.96). Catalysed by 5-O-(4-coumaroyl)-D-quinate 3'-monooxygenase: CYP98A3.
- Chlorogenate => Caffeoyl-CoA. Caffeoyl-CoA + Quinate <=> CoA + Chlorogenate (R01945, EC 2.3.1.133). Catalysed by shikimate O-hydroxycinnamoyltransferase: 109788569, 109790681, 109790795, 109790796, 109791877, 109793086, 109795767, 109797768, 109807332, 109807333, 109807563, 109810624, 109812653.
- Dihydro-4-coumaroyl-CoA => Phloretin. Dihydro-4-coumaroyl-CoA + 3 Malonyl-CoA <=> Phloretin + 4 CoA + 3 CO2 (R12117, EC 2.3.1.74). Catalysed by chalcone synthase: 109788092, 109788891, 109789638, 109792457, 109794831, 109798137, 109799422, 109799561, 109807857, 109810862.
- Phloretin => Phlorizin. UDP-glucose + Phloretin <=> UDP + Phlorizin (R12088, EC 2.4.1.357). Catalysed by phlorizin synthase: 109805617, 109805618, 109806020.
- Butein <=> Butin (R07995, EC 5.5.1.6). Catalysed by chalcone isomerase: 109794138, CHIL, 109815126, 109815129, 109815132, 109815139.
- Fustin => Fisetinidol-4beta-ol. Fisetinidol-4beta-ol + NADP+ <=> Fustin + NADPH + H+ (R07999, EC 1.1.1.219). Catalysed by bifunctional dihydroflavonol 4-reductase/flavanone 4-reductase: 109811985, 109811998.
- Garbanzol => 5-Deoxyleucopelargonidin. 5-Deoxyleucopelargonidin + NADP+ <=> Garbanzol + NADPH + H+ (R07998, EC 1.1.1.219). Catalysed by bifunctional dihydroflavonol 4-reductase/flavanone 4-reductase: 109811985, 109811998.
- Garbanzol => Fustin. Garbanzol + [Reduced NADPH---hemoprotein reductase] + Oxygen <=> Fustin + [Oxidized NADPH---hemoprotein reductase] + H2O (R08032, EC 1.14.14.82). Catalysed by flavonoid 3'-monooxygenase: 109787887, 109787893, 109797283, 109807203, 109808745.
- Liquiritigenin => Butin. Liquiritigenin + [Reduced NADPH---hemoprotein reductase] + Oxygen <=> Butin + [Oxidized NADPH---hemoprotein reductase] + H2O (R08002, EC 1.14.14.82). Catalysed by flavonoid 3'-monooxygenase: 109787887, 109787893, 109797283, 109807203, 109808745.
- Liquiritigenin => 7,4'-Dihydroxyflavone. Liquiritigenin + [Reduced NADPH---hemoprotein reductase] + Oxygen <=> 7,4'-Dihydroxyflavone + [Oxidized NADPH---hemoprotein reductase] + 2 H2O (R12277, EC 1.14.19.76). Catalysed by flavone synthase II: 109798920.
- Cinnamoyl-CoA => Pinocembrin chalcone. Cinnamoyl-CoA + 3 Malonyl-CoA <=> Pinocembrin chalcone + 4 CoA + 3 CO2 (R07987, EC 2.3.1.74). Catalysed by chalcone synthase: 109788092, 109788891, 109789638, 109792457, 109794831, 109798137, 109799422, 109799561, 109807857, 109810862.
- Pinocembrin chalcone <=> Pinocembrin (R07990, EC 5.5.1.6). Catalysed by chalcone isomerase: 109794138, CHIL, 109815126, 109815129, 109815132, 109815139.
- Pinobanksin => Galangin. Pinobanksin + 2-Oxoglutarate + Oxygen <=> Galangin + Succinate + CO2 + H2O (R08082, EC 1.14.20.6). Catalysed by flavonol synthase: 109804443, 109808020, 109816831.
- Cinnamoyl-CoA => p-Coumaroyl-CoA. Cinnamoyl-CoA + [Reduced NADPH---hemoprotein reductase] + Oxygen <=> p-Coumaroyl-CoA + [Oxidized NADPH---hemoprotein reductase] + H2O (R08815, EC 1.14.14.91). Catalysed by trans-cinnamate 4-monooxygenase: 109797995, 109806951, C4H (109814569).

Compounds on the reference map, across all species:
p-Coumaroyl-CoA; Caffeoyl-CoA; Quercetin; Feruloyl-CoA; Naringenin; Cinnamoyl-CoA; Phloretin; Chlorogenate; Dihydrokaempferol; Fustin; Vitexin; Apigenin; Luteolin; Phlorizin; Taxifolin; Hesperetin; Dihydromyricetin; 4-Coumaroylshikimate; cis-3,4-Leucopelargonidin; Isosakuranetin; Eriodictyol; Kaempferol; Pelargonidin; Cyanidin; Leucocyanidin; Luteoforol; Delphinidin; Leucodelphinidin; Pentahydroxyflavanone; Naringenin chalcone; (+)-Catechin; Butein; Isoliquiritigenin; Naringenin 7-O-beta-D-glucoside; Afzelechin; Butin; (-)-Epicatechin; Fisetinidol-4beta-ol; Garbanzol; Homoeriodictyol; Liquiritigenin; Naringin; Neohesperidin; Pinobanksin; Pinocembrin; Sakuranetin; Chrysin; Galangin; Myricetin; Tricetin; 5-O-Caffeoylshikimic acid; 7,4'-Dihydroxyflavone; Apiforol; (+)-Gallocatechin; (-)-Epiafzelechin; (-)-Epigallocatechin; p-Coumaroyl quinic acid; Eriodictyol chalcone; Pinocembrin chalcone; Homoeriodictyol chalcone; Phlorizin chalcone; 2',4,4',6'-Tetrahydroxychalcone 4'-O-glucoside; 2',3,4,4',6'-Peptahydroxychalcone 4'-O-glucoside; Aureusidin 6-O-glucoside; Bracteatin 6-O-glucoside; 5-Deoxyleucopelargonidin; Desmethylxanthohumol; Xanthohumol; Pinobanksin 3-O-acetate; Pinostrobin; Hesperetin 7-O-glucoside; 8-C-Glucosylnaringenin; Dihydro-4-coumaroyl-CoA; 4-O-Methylxanthohumol

Modules complete in this genome:
- Flavanone biosynthesis, phenylalanine => naringenin (M00137)
- Flavanone biosynthesis, p-coumaroyl-CoA => liquiritigenin (M00940)

Related pathways:
- Phenylpropanoid biosynthesis; Anthocyanin biosynthesis; Isoflavonoid biosynthesis; Flavone and flavonol biosynthesis
